# Base excision repair - Fimbriimonas ginsengisoli
KEGG pathway fgi03410
Organism: Fimbriimonas ginsengisoli (Prokaryotes > Bacteria > Armatimonadota > Fimbriimonas)
Projected from a reference pathway through KEGG orthologs, so not all of it need apply to this organism.
Class: Genetic Information Processing > Replication and repair

## Genes
* OP10G_3495: hypothetical protein [K03660; EC 3.2.2.-, 4.2.99.18]
* OP10G_0739: DNA-(apurinic or apyrimidinic site) lyase [K10773; EC 3.2.2.-, 4.2.99.18]
* OP10G_2966: A/G-specific adenine glycosylase [K03575; EC 3.2.2.31]
* OP10G_1779: 3-methyladenine DNA glycosylase [K03652; EC 3.2.2.21]
* OP10G_4438: DNA-formamidopyrimidine glycosylase [K10563; EC 3.2.2.23, 4.2.99.18]
* OP10G_4117: Formamidopyrimidine-DNA glycosylase [K10563; EC 3.2.2.23, 4.2.99.18]
* OP10G_0184: AraC family transcriptional regulator [K13529; EC 3.2.2.21]
* OP10G_0644: DNA-3-methyladenine glycosylase i [K01246; EC 3.2.2.20]
* OP10G_0738: Uracil-DNA glycosylase, putative family 6 [K21929; EC 3.2.2.27]
* OP10G_1423: Uracil-DNA glycosylase, family 4 [K21929; EC 3.2.2.27]
* OP10G_4021: uracil-DNA glycosylase superfamily protein [K21929; EC 3.2.2.27]
* OP10G_1229: exodeoxyribonuclease III [K01142; EC 3.1.11.2]
* OP10G_1484: exodeoxyribonuclease III [K01142; EC 3.1.11.2]
* OP10G_3983: exodeoxyribonuclease III [K01142; EC 3.1.11.2]
* OP10G_3152: exodeoxyribonuclease III Xth [K01142; EC 3.1.11.2]
* OP10G_2600: apurinic endonuclease Apn1 [K01151; EC 3.1.21.2]
* OP10G_0059: Single-stranded-DNA-specific exonuclease RecJ [K07462; EC 3.1.-.-]
* OP10G_4608: NAD-dependent DNA ligase LigA [K01972; EC 6.5.1.2]
